Pathway: Pinene, camphor and geraniol degradation - Cyanobacterium aponinum
KEGG pathway can00907
Organism: Cyanobacterium aponinum (Prokaryotes > Bacteria > Cyanobacteriota > Cyanobacterium)
Genes are placed on KEGG's reference pathway by orthology. The organism may not use every step.
Class: Metabolism > Metabolism of terpenoids and polyketides

Reactions:
- Geraniol => Geranial. Geraniol + NADP+ <=> Geranial + NADPH + H+ (R03581, EC 1.1.1.183). Catalysed by alcohol/geraniol dehydrogenase (NADP+): Cyan10605_3131.
- Nerol => cis-Citral. Nerol + NADP+ <=> cis-Citral + NADPH + H+ (R08083, EC 1.1.1.183). Catalysed by alcohol/geraniol dehydrogenase (NADP+): Cyan10605_3131.
